Zpz_sc01012.1.g00140.1.am.mk targets
Zoysia pacifica, PlantRegMap

Genes with the motif in their promoter (876):
Zpz_sc00962.1.g00100.1.am.mk, Zpz_sc03855.1.g00040.1.sm.mkhc, Zpz_sc00880.1.g00140.1.am.mk, Zpz_sc00108.1.g00480.1.am.mk, Zpz_sc03102.1.g00010.1.am.mk, Zpz_sc02516.1.g00020.1.sm.mkhc, Zpz_sc01180.1.g00010.1.am.mk, Zpz_sc00036.1.g01000.1.am.mk, Zpz_sc01068.1.g00020.1.sm.mk, Zpz_sc00588.1.g00210.1.es.mkhc, Zpz_sc03055.1.g00130.1.am.mk, Zpz_sc02259.1.g00040.1.am.mk, Zpz_sc00799.1.g00020.1.sm.mk, Zpz_sc01228.1.g00180.1.sm.mk, Zpz_sc00282.1.g00480.1.am.mk, Zpz_sc00055.1.g00210.1.am.mk, Zpz_sc00228.1.g00270.1.am.mk, Zpz_sc00308.1.g00180.1.sm.mk, Zpz_sc00390.1.g00210.1.am.mk, Zpz_sc00085.1.g00050.1.am.mk, Zpz_sc00438.1.g00320.1.sm.mk, Zpz_sc01225.1.g00180.1.am.mk, Zpz_sc00207.1.g00060.1.sm.mkhc, Zpz_sc00137.1.g00100.1.am.mk, Zpz_sc00596.1.g00260.1.sm.mk,
Zpz_sc00016.1.g00760.1.am.mk, Zpz_sc01394.1.g00020.1.am.mk, Zpz_sc00592.1.g00310.1.am.mk, Zpz_sc00829.1.g00080.1.am.mk, Zpz_sc01467.1.g00010.1.sm.mkhc, Zpz_sc01116.1.g00030.1.am.mk, Zpz_sc03307.1.g00020.1.am.mkhc, Zpz_sc00190.1.g00240.1.am.mk, Zpz_sc01325.1.g00050.1.sm.mk, Zpz_sc00139.1.g00290.1.sm.mk, Zpz_sc05434.1.g00010.1.sm.mkhc, Zpz_sc02096.1.g00040.1.am.mk, Zpz_sc00611.1.g00110.1.am.mk, Zpz_sc01952.1.g00100.1.am.mk, Zpz_sc01703.1.g00070.1.sm.mkhc, Zpz_sc00346.1.g00480.1.am.mk, Zpz_sc02071.1.g00010.1.sm.mkhc, Zpz_sc02016.1.g00050.1.am.mk, Zpz_sc03018.1.g00110.1.sm.mkhc, Zpz_sc01231.1.g00040.1.am.mk, Zpz_sc01179.1.g00090.1.am.mk, Zpz_sc00635.1.g00050.1.am.mk, Zpz_sc01164.1.g00180.1.am.mk, Zpz_sc02466.1.g00060.1.am.mk, Zpz_sc01287.1.g00110.1.sm.mk,
Zpz_sc00696.1.g00120.1.sm.mk, Zpz_sc00380.1.g00050.1.am.mkhc, Zpz_sc00017.1.g00140.1.sm.mk, Zpz_sc00171.1.g00600.1.sm.mkhc, Zpz_sc04387.1.g00010.1.am.mk, Zpz_sc00259.1.g00310.1.sm.mk, Zpz_sc01682.1.g00010.1.sm.mkhc, Zpz_sc00090.1.g00120.1.sm.mkhc, Zpz_sc00565.1.g00260.1.sm.mk, Zpz_sc00531.1.g00060.1.am.mk, Zpz_sc03678.1.g00060.1.am.mk, Zpz_sc00715.1.g00110.1.sm.mk, Zpz_sc00974.1.g00020.1.am.mk, Zpz_sc02310.1.g00050.1.am.mk, Zpz_sc01101.1.g00080.1.sm.mk, Zpz_sc00695.1.g00020.1.am.mk, Zpz_sc05508.1.g00020.1.sm.mkhc, Zpz_sc01101.1.g00140.1.sm.mk, Zpz_sc00491.1.g00050.1.sm.mkhc, Zpz_sc00008.1.g00580.1.sm.mk, Zpz_sc00399.1.g00300.1.am.mk, Zpz_sc00586.1.g00140.1.es.mkhc, Zpz_sc01454.1.g00020.1.sm.mk, Zpz_sc00271.1.g00180.1.am.mk, Zpz_sc00418.1.g00310.1.sm.mk,
Zpz_sc00195.1.g00120.1.am.mk, Zpz_sc00760.1.g00060.1.sm.mkhc, Zpz_sc00356.1.g00360.1.am.mk, Zpz_sc02793.1.g00020.1.am.mk, Zpz_sc00797.1.g00180.1.am.mk, Zpz_sc01455.1.g00110.1.sm.mkhc, Zpz_sc00361.1.g00270.1.sm.mkhc, Zpz_sc00692.1.g00010.1.sm.mkhc, Zpz_sc01113.1.g00070.1.sm.mkhc, Zpz_sc01668.1.g00010.1.am.mk, Zpz_sc03211.1.g00070.1.sm.mk, Zpz_sc01969.1.g00030.1.am.mk, Zpz_sc00064.1.g00450.1.am.mk, Zpz_sc04453.1.g00030.1.sm.mkhc, Zpz_sc09336.1.g00010.1.am.mk, Zpz_sc00319.1.g00090.1.am.mk, Zpz_sc01774.1.g00030.1.sm.mk, Zpz_sc02725.1.g00110.1.sm.mkhc, Zpz_sc00117.1.g00610.1.sm.mk, Zpz_sc01437.1.g00010.1.am.mk, Zpz_sc01996.1.g00120.1.sm.mk, Zpz_sc02080.1.g00070.1.am.mk, Zpz_sc00080.1.g00050.1.sm.mk, Zpz_sc02118.1.g00180.1.am.mk, Zpz_sc00523.1.g00160.1.sm.mkhc,
Zpz_sc00072.1.g00310.1.am.mk, Zpz_sc02937.1.g00100.1.sm.mkhc, Zpz_sc00011.1.g00560.1.am.mk, Zpz_sc00310.1.g00170.1.sm.mk, Zpz_sc00049.1.g00280.1.sm.mkhc, Zpz_sc01519.1.g00080.1.sm.mk, Zpz_sc00382.1.g00180.1.am.mk, Zpz_sc02436.1.g00010.1.am.mk, Zpz_sc02013.1.g00060.1.am.mk, Zpz_sc00943.1.g00120.1.am.mk, Zpz_sc04504.1.g00010.1.am.mk, Zpz_sc01195.1.g00070.1.am.mk, Zpz_sc00897.1.g00100.1.sm.mk, Zpz_sc00072.1.g00460.1.sm.mk, Zpz_sc01952.1.g00110.1.am.mk, Zpz_sc04476.1.g00020.1.sm.mkhc, Zpz_sc03556.1.g00040.1.am.mkhc, Zpz_sc00001.1.g00620.1.sm.mk, Zpz_sc03881.1.g00020.1.am.mkhc, Zpz_sc02902.1.g00030.1.am.mk, Zpz_sc01955.1.g00080.1.am.mk, Zpz_sc00586.1.g00180.1.sm.mkhc, Zpz_sc00529.1.g00330.1.am.mk, Zpz_sc01410.1.g00020.1.am.mk, Zpz_sc01217.1.g00040.1.sm.mkhc,
Zpz_sc00903.1.g00190.1.sm.mk, Zpz_sc00301.1.g00330.1.sm.mkhc, Zpz_sc01015.1.g00080.1.am.mk, Zpz_sc02116.1.g00040.1.am.mk, Zpz_sc03030.1.g00050.1.sm.mkhc, Zpz_sc01086.1.g00090.1.sm.mk, Zpz_sc00705.1.g00020.1.am.mk, Zpz_sc00995.1.g00200.1.sm.mk, Zpz_sc01802.1.g00090.1.sm.mk, Zpz_sc00012.1.g00070.1.am.mk, Zpz_sc00174.1.g00570.1.sm.mkhc, Zpz_sc01271.1.g00190.1.am.mk, Zpz_sc00058.1.g00290.1.sm.mk, Zpz_sc00227.1.g00240.1.sm.mkhc, Zpz_sc05247.1.g00020.1.sm.mk, Zpz_sc01287.1.g00100.1.am.mk, Zpz_sc00620.1.g00030.1.am.mk, Zpz_sc01024.1.g00050.1.sm.mk, Zpz_sc01067.1.g00200.1.am.mk, Zpz_sc00352.1.g00040.1.am.mk, Zpz_sc00221.1.g00300.1.sm.mkhc, Zpz_sc01812.1.g00080.1.sm.mk, Zpz_sc01479.1.g00170.1.am.mkhc, Zpz_sc04261.1.g00020.1.sm.mk, Zpz_sc00375.1.g00350.1.am.mk,
Zpz_sc00124.1.g00130.1.am.mk, Zpz_sc00410.1.g00090.1.am.mk, Zpz_sc04192.1.g00020.1.am.mk, Zpz_sc04802.1.g00020.1.am.mk, Zpz_sc00706.1.g00160.1.sm.mk, Zpz_sc03138.1.g00020.1.sm.mk, Zpz_sc02829.1.g00080.1.sm.mk, Zpz_sc00113.1.g00440.1.am.mk, Zpz_sc00621.1.g00310.1.sm.mk, Zpz_sc05623.1.g00020.1.sm.mk, Zpz_sc01553.1.g00110.1.am.mk, Zpz_sc02528.1.g00010.1.am.mk, Zpz_sc05837.1.g00010.1.sm.mk, Zpz_sc00865.1.g00180.1.am.mk, Zpz_sc00072.1.g00300.1.am.mk, Zpz_sc05429.1.g00030.1.am.mk, Zpz_sc07596.1.g00010.1.am.mk, Zpz_sc01044.1.g00010.1.am.mkhc, Zpz_sc02514.1.g00030.1.am.mk, Zpz_sc01330.1.g00200.1.am.mk, Zpz_sc00026.1.g00900.1.sm.mkhc, Zpz_sc00062.1.g00610.1.am.mk, Zpz_sc04227.1.g00030.1.am.mk, Zpz_sc03869.1.g00010.1.am.mk, Zpz_sc02557.1.g00020.1.sm.mkhc,
Zpz_sc03810.1.g00020.1.sm.mkhc, Zpz_sc00516.1.g00140.1.am.mk, Zpz_sc00613.1.g00050.1.sm.mk, Zpz_sc03696.1.g00030.1.sm.mk, Zpz_sc00148.1.g00660.1.am.mkhc, Zpz_sc01744.1.g00020.1.sm.mkhc, Zpz_sc02602.1.g00030.1.am.mk, Zpz_sc00875.1.g00260.1.am.mk, Zpz_sc00657.1.g00310.1.am.mk, Zpz_sc00266.1.g00390.1.am.mk, Zpz_sc00812.1.g00030.1.am.mk, Zpz_sc00675.1.g00160.1.sm.mkhc, Zpz_sc04837.1.g00020.1.am.mk, Zpz_sc00314.1.g00350.1.sm.mk, Zpz_sc06647.1.g00010.1.am.mk, Zpz_sc01699.1.g00050.1.am.mk, Zpz_sc01101.1.g00220.1.sm.mk, Zpz_sc01540.1.g00080.1.am.mk, Zpz_sc01411.1.g00220.1.am.mk, Zpz_sc01607.1.g00180.1.sm.mk, Zpz_sc08350.1.g00010.1.am.mk, Zpz_sc00260.1.g00150.1.sm.mk, Zpz_sc00110.1.g00320.1.am.mk, Zpz_sc00714.1.g00080.1.am.mk, Zpz_sc01175.1.g00080.1.am.mk,
Zpz_sc00848.1.g00010.1.sm.mk, Zpz_sc00703.1.g00290.1.es.mkhc, Zpz_sc00812.1.g00210.1.am.mk, Zpz_sc00172.1.g00520.1.sm.mk, Zpz_sc04088.1.g00060.1.sm.mk, Zpz_sc00534.1.g00110.1.am.mk, Zpz_sc02758.1.g00030.1.sm.mk, Zpz_sc00318.1.g00310.1.am.mk, Zpz_sc03292.1.g00030.1.es.mkhc, Zpz_sc01944.1.g00080.1.am.mk, Zpz_sc00284.1.g00220.1.sm.mkhc, Zpz_sc00743.1.g00070.1.am.mk, Zpz_sc02249.1.g00040.1.am.mk, Zpz_sc01934.1.g00030.1.am.mk, Zpz_sc00558.1.g00110.1.sm.mkhc, Zpz_sc01271.1.g00220.1.sm.mk, Zpz_sc03055.1.g00140.1.am.mk, Zpz_sc02488.1.g00080.1.am.mk, Zpz_sc00467.1.g00020.1.es.mkhc, Zpz_sc00534.1.g00040.1.am.mk, Zpz_sc02655.1.g00050.1.sm.mk, Zpz_sc00229.1.g00140.1.am.mk, Zpz_sc00636.1.g00250.1.sm.mkhc, Zpz_sc00020.1.g00840.1.am.mk, Zpz_sc02013.1.g00070.1.am.mk,
Zpz_sc03018.1.g00120.1.sm.mk, Zpz_sc03256.1.g00010.1.am.mk, Zpz_sc00661.1.g00080.1.sm.mkhc, Zpz_sc01455.1.g00120.1.sm.mk, Zpz_sc00030.1.g00100.1.am.mk, Zpz_sc04407.1.g00020.1.am.mk, Zpz_sc01158.1.g00050.1.sm.mk, Zpz_sc00562.1.g00030.1.sm.mk, Zpz_sc03627.1.g00020.1.sm.mkhc, Zpz_sc03692.1.g00010.1.am.mk, Zpz_sc00246.1.g00020.1.am.mk, Zpz_sc00039.1.g00930.1.am.mk, Zpz_sc00372.1.g00360.1.sm.mk, Zpz_sc00985.1.g00080.1.am.mk, Zpz_sc00011.1.g00230.1.am.mk, Zpz_sc02209.1.g00030.1.am.mk, Zpz_sc00052.1.g00020.1.sm.mk, Zpz_sc01135.1.g00010.1.sm.mkhc, Zpz_sc00351.1.g00340.1.am.mk, Zpz_sc00797.1.g00220.1.sm.mk, Zpz_sc00173.1.g00080.1.am.mk, Zpz_sc00043.1.g00090.1.am.mk, Zpz_sc04372.1.g00030.1.am.mk, Zpz_sc01455.1.g00160.1.sm.mk, Zpz_sc03001.1.g00010.1.am.mk,
Zpz_sc01994.1.g00090.1.am.mkhc, Zpz_sc04597.1.g00040.1.am.mk, Zpz_sc00537.1.g00060.1.am.mk, Zpz_sc00091.1.g00730.1.sm.mk, Zpz_sc04650.1.g00030.1.am.mk, Zpz_sc00459.1.g00430.1.sm.mk, Zpz_sc00619.1.g00080.1.am.mk, Zpz_sc03108.1.g00040.1.sm.mkhc, Zpz_sc00209.1.g00150.1.am.mk, Zpz_sc02349.1.g00130.1.sm.mk, Zpz_sc04016.1.g00030.1.sm.mkhc, Zpz_sc00791.1.g00040.1.es.mkhc, Zpz_sc02598.1.g00100.1.am.mk, Zpz_sc00115.1.g00270.1.am.mk, Zpz_sc02324.1.g00100.1.am.mkhc, Zpz_sc00026.1.g00590.1.sm.mk, Zpz_sc02001.1.g00040.1.am.mkhc, Zpz_sc00055.1.g00550.1.sm.mk, Zpz_sc03097.1.g00030.1.am.mk, Zpz_sc00255.1.g00030.1.sm.mkhc, Zpz_sc00509.1.g00070.1.am.mk, Zpz_sc00951.1.g00100.1.sm.mk, Zpz_sc00495.1.g00380.1.am.mk, Zpz_sc00541.1.g00040.1.am.mk, Zpz_sc00405.1.g00190.1.sm.mk,
Zpz_sc01243.1.g00100.1.sm.mk, Zpz_sc00858.1.g00080.1.am.mk, Zpz_sc01969.1.g00060.1.am.mk, Zpz_sc00784.1.g00070.1.sm.mk, Zpz_sc00053.1.g00130.1.sm.mkhc, Zpz_sc02869.1.g00060.1.am.mk, Zpz_sc05451.1.g00010.1.am.mk, Zpz_sc00346.1.g00170.1.sm.mkhc, Zpz_sc01869.1.g00050.1.sm.mk, Zpz_sc00029.1.g00400.1.sm.mkhc, Zpz_sc02948.1.g00040.1.am.mk, Zpz_sc04533.1.g00020.1.sm.mk, Zpz_sc00297.1.g00020.1.am.mk, Zpz_sc03681.1.g00030.1.am.mk, Zpz_sc00419.1.g00350.1.sm.mkhc, Zpz_sc01526.1.g00050.1.am.mk, Zpz_sc00003.1.g00830.1.sm.mk, Zpz_sc01747.1.g00060.1.sm.mk, Zpz_sc04136.1.g00010.1.am.mk, Zpz_sc00171.1.g00370.1.sm.mk, Zpz_sc00228.1.g00100.1.am.mk, Zpz_sc05366.1.g00030.1.sm.mkhc, Zpz_sc00726.1.g00140.1.am.mk, Zpz_sc00040.1.g00030.1.am.mk, Zpz_sc02264.1.g00050.1.am.mk,
Zpz_sc03272.1.g00050.1.sm.mk, Zpz_sc00666.1.g00110.1.am.mk, Zpz_sc04837.1.g00010.1.am.mk, Zpz_sc01085.1.g00220.1.am.mk, Zpz_sc00418.1.g00030.1.am.mk, Zpz_sc00724.1.g00090.1.sm.mkhc, Zpz_sc01145.1.g00250.1.am.mk, Zpz_sc04093.1.g00010.1.am.mkhc, Zpz_sc02084.1.g00130.1.am.mk, Zpz_sc00998.1.g00030.1.am.mk, Zpz_sc00922.1.g00040.1.sm.mkhc, Zpz_sc01078.1.g00010.1.sm.mk, Zpz_sc00410.1.g00150.1.sm.mk, Zpz_sc00509.1.g00140.1.am.mk, Zpz_sc00311.1.g00170.1.sm.mkhc, Zpz_sc01722.1.g00100.1.am.mk, Zpz_sc00797.1.g00240.1.am.mk, Zpz_sc00739.1.g00160.1.sm.mk, Zpz_sc00158.1.g00440.1.am.mkhc, Zpz_sc00831.1.g00320.1.sm.mkhc, Zpz_sc00234.1.g00010.1.am.mk, Zpz_sc00211.1.g00090.1.am.mk, Zpz_sc00060.1.g00130.1.am.mk, Zpz_sc00234.1.g00090.1.am.mk, Zpz_sc00495.1.g00220.1.sm.mkhc,
Zpz_sc01387.1.g00040.1.am.mk, Zpz_sc00127.1.g00650.1.sm.mk, Zpz_sc00551.1.g00120.1.sm.mkhc, Zpz_sc00267.1.g00120.1.am.mk, Zpz_sc04430.1.g00010.1.am.mk, Zpz_sc00536.1.g00020.1.am.mk, Zpz_sc05928.1.g00010.1.sm.mk, Zpz_sc00962.1.g00090.1.sm.mk, Zpz_sc01616.1.g00020.1.sm.mk, Zpz_sc01486.1.g00060.1.am.mk, Zpz_sc00046.1.g00120.1.am.mk, Zpz_sc00478.1.g00130.1.am.mk, Zpz_sc02162.1.g00010.1.sm.mk, Zpz_sc00144.1.g00230.1.am.mk, Zpz_sc02560.1.g00050.1.am.mk, Zpz_sc00008.1.g00760.1.am.mk, Zpz_sc01615.1.g00070.1.am.mk, Zpz_sc00127.1.g00660.1.am.mk, Zpz_sc00932.1.g00220.1.am.mk, Zpz_sc00391.1.g00190.1.sm.mkhc, Zpz_sc00739.1.g00140.1.am.mk, Zpz_sc04005.1.g00020.1.am.mk, Zpz_sc00018.1.g00720.1.am.mk, Zpz_sc04277.1.g00010.1.am.mkhc, Zpz_sc01205.1.g00200.1.am.mk,
Zpz_sc00443.1.g00230.1.sm.mkhc, Zpz_sc01731.1.g00030.1.am.mk, Zpz_sc01466.1.g00070.1.am.mk, Zpz_sc05571.1.g00010.1.am.mk, Zpz_sc00217.1.g00180.1.sm.mk, Zpz_sc01067.1.g00190.1.am.mk, Zpz_sc01808.1.g00110.1.sm.mkhc, Zpz_sc00007.1.g01180.1.am.mk, Zpz_sc00521.1.g00150.1.sm.mk, Zpz_sc02015.1.g00050.1.sm.mk, Zpz_sc00084.1.g00150.1.sm.mkhc, Zpz_sc00344.1.g00080.1.am.mkhc, Zpz_sc00070.1.g00220.1.sm.mk, Zpz_sc00865.1.g00160.1.am.mk, Zpz_sc00787.1.g00080.1.sm.mkhc, Zpz_sc00585.1.g00260.1.am.mk, Zpz_sc00772.1.g00280.1.am.mk, Zpz_sc01390.1.g00070.1.am.mk, Zpz_sc01211.1.g00260.1.sm.mkhc, Zpz_sc02460.1.g00160.1.am.mk, Zpz_sc00425.1.g00360.1.sm.mk, Zpz_sc04278.1.g00060.1.am.mkhc, Zpz_sc00021.1.g00310.1.sm.mkhc, Zpz_sc00774.1.g00030.1.am.mkhc, Zpz_sc03580.1.g00060.1.es.mkhc,
Zpz_sc01205.1.g00210.1.sm.mk, Zpz_sc00464.1.g00230.1.am.mk, Zpz_sc02572.1.g00090.1.sm.mk, Zpz_sc00618.1.g00060.1.am.mk, Zpz_sc00951.1.g00110.1.sm.mk, Zpz_sc00628.1.g00380.1.am.mkhc, Zpz_sc01460.1.g00110.1.am.mk, Zpz_sc02996.1.g00070.1.am.mkhc, Zpz_sc00090.1.g00210.1.am.mk, Zpz_sc06271.1.g00010.1.am.mk, Zpz_sc00075.1.g00150.1.am.mk, Zpz_sc00927.1.g00230.1.am.mk, Zpz_sc00259.1.g00070.1.am.mk, Zpz_sc00017.1.g00300.1.sm.mkhc, Zpz_sc03642.1.g00020.1.am.mk, Zpz_sc06729.1.g00010.1.am.mk, Zpz_sc02699.1.g00040.1.am.mk, Zpz_sc02767.1.g00020.1.sm.mkhc, Zpz_sc00060.1.g00140.1.am.mk, Zpz_sc00163.1.g00170.1.sm.mkhc, Zpz_sc02883.1.g00070.1.am.mk, Zpz_sc02336.1.g00040.1.am.mk, Zpz_sc00310.1.g00210.1.am.mk, Zpz_sc01001.1.g00090.1.sm.mkhc, Zpz_sc00491.1.g00390.1.sm.mkhc,
Zpz_sc00240.1.g00330.1.am.mk, Zpz_sc00428.1.g00060.1.am.mk, Zpz_sc00077.1.g00250.1.am.mk, Zpz_sc02460.1.g00150.1.am.mk, Zpz_sc00169.1.g00420.1.am.mkhc, Zpz_sc01864.1.g00040.1.sm.mkhc, Zpz_sc01966.1.g00070.1.sm.mk, Zpz_sc00237.1.g00580.1.am.mk, Zpz_sc00281.1.g00100.1.sm.mk, Zpz_sc01229.1.g00170.1.sm.mkhc, Zpz_sc09873.1.g00010.1.sm.mk, Zpz_sc00851.1.g00280.1.sm.mkhc, Zpz_sc00069.1.g00670.1.am.mkhc, Zpz_sc04428.1.g00030.1.sm.mk, Zpz_sc00679.1.g00040.1.am.mkhc, Zpz_sc00537.1.g00020.1.am.mk, Zpz_sc01182.1.g00070.1.am.mk, Zpz_sc04816.1.g00010.1.sm.mk, Zpz_sc04650.1.g00020.1.am.mk, Zpz_sc00205.1.g00020.1.sm.mk, Zpz_sc00016.1.g00700.1.am.mk, Zpz_sc02258.1.g00030.1.am.mk, Zpz_sc00236.1.g00210.1.am.mk, Zpz_sc00212.1.g00070.1.sm.mk, Zpz_sc03691.1.g00020.1.am.mk,
Zpz_sc01008.1.g00320.1.sm.mkhc, Zpz_sc00222.1.g00030.1.am.mk, Zpz_sc02601.1.g00040.1.am.mk, Zpz_sc00554.1.g00140.1.am.mk, Zpz_sc00022.1.g00650.1.sm.mkhc, Zpz_sc02998.1.g00030.1.am.mk, Zpz_sc03026.1.g00010.1.am.mk, Zpz_sc01025.1.g00110.1.sm.mk, Zpz_sc00957.1.g00220.1.sm.mk, Zpz_sc00403.1.g00390.1.am.mk, Zpz_sc01870.1.g00040.1.sm.mkhc, Zpz_sc00764.1.g00150.1.am.mkhc, Zpz_sc00882.1.g00020.1.sm.mk, Zpz_sc03547.1.g00020.1.am.mk, Zpz_sc02815.1.g00110.1.am.mk, Zpz_sc03764.1.g00010.1.am.mk, Zpz_sc01024.1.g00060.1.sm.mkhc, Zpz_sc00645.1.g00150.1.am.mk, Zpz_sc05015.1.g00020.1.am.mk, Zpz_sc02836.1.g00020.1.am.mk, Zpz_sc00037.1.g00270.1.sm.mk, Zpz_sc00210.1.g00300.1.am.mk, Zpz_sc03577.1.g00060.1.am.mk, Zpz_sc00966.1.g00240.1.am.mkhc, Zpz_sc00897.1.g00110.1.sm.mkhc,
Zpz_sc00175.1.g00490.1.am.mk, Zpz_sc00031.1.g00390.1.am.mk, Zpz_sc00232.1.g00130.1.am.mk, Zpz_sc02644.1.g00030.1.am.mkhc, Zpz_sc07756.1.g00010.1.am.mk, Zpz_sc00091.1.g00680.1.am.mk, Zpz_sc01315.1.g00030.1.am.mk, Zpz_sc00464.1.g00200.1.am.mk, Zpz_sc01286.1.g00050.1.am.mk, Zpz_sc00104.1.g00420.1.am.mk, Zpz_sc00970.1.g00200.1.am.mk, Zpz_sc00121.1.g00130.1.am.mkhc, Zpz_sc00616.1.g00020.1.am.mk, Zpz_sc02449.1.g00010.1.am.mk, Zpz_sc03812.1.g00010.1.am.mk, Zpz_sc00063.1.g00400.1.am.mk, Zpz_sc00921.1.g00090.1.sm.mk, Zpz_sc02745.1.g00020.1.sm.mk, Zpz_sc00069.1.g00530.1.am.mk, Zpz_sc00296.1.g00010.1.am.mk, Zpz_sc01101.1.g00090.1.sm.mk, Zpz_sc00142.1.g00510.1.sm.mk, Zpz_sc00556.1.g00100.1.am.mk, Zpz_sc00644.1.g00160.1.sm.mk, Zpz_sc01485.1.g00150.1.sm.mk,
Zpz_sc00065.1.g00140.1.sm.mkhc, Zpz_sc04597.1.g00030.1.am.mk, Zpz_sc00855.1.g00030.1.sm.mkhc, Zpz_sc01229.1.g00140.1.am.mk, Zpz_sc02323.1.g00040.1.am.mk, Zpz_sc01148.1.g00050.1.am.mk, Zpz_sc02823.1.g00020.1.sm.mk, Zpz_sc01077.1.g00150.1.es.mkhc, Zpz_sc00004.1.g00690.1.sm.mk, Zpz_sc02734.1.g00090.1.am.mk, Zpz_sc02044.1.g00020.1.am.mk, Zpz_sc00206.1.g00210.1.am.mk, Zpz_sc04453.1.g00010.1.sm.mk, Zpz_sc00057.1.g00390.1.sm.mk, Zpz_sc02013.1.g00080.1.sm.mk, Zpz_sc00717.1.g00220.1.sm.mk, Zpz_sc00030.1.g01030.1.sm.mkhc, Zpz_sc01101.1.g00210.1.sm.mkhc, Zpz_sc06749.1.g00010.1.am.mk, Zpz_sc00986.1.g00200.1.sm.mk, Zpz_sc00158.1.g00040.1.sm.mk, Zpz_sc00518.1.g00270.1.am.mk, Zpz_sc00372.1.g00050.1.am.mk, Zpz_sc00657.1.g00250.1.es.mkhc, Zpz_sc00290.1.g00200.1.sm.mk,
Zpz_sc00509.1.g00160.1.sm.mkhc, Zpz_sc00727.1.g00150.1.sm.mk, Zpz_sc00645.1.g00160.1.am.mk, Zpz_sc01716.1.g00070.1.am.mk, Zpz_sc00288.1.g00270.1.am.mk, Zpz_sc00408.1.g00080.1.am.mk, Zpz_sc00529.1.g00300.1.sm.mk, Zpz_sc01332.1.g00090.1.am.mk, Zpz_sc00120.1.g00740.1.am.mk, Zpz_sc01870.1.g00050.1.am.mk, Zpz_sc02235.1.g00120.1.sm.mkhc, Zpz_sc02427.1.g00050.1.sm.mk, Zpz_sc01548.1.g00050.1.sm.mkhc, Zpz_sc00483.1.g00410.1.sm.mkhc, Zpz_sc00045.1.g00740.1.am.mk, Zpz_sc03623.1.g00030.1.sm.mk, Zpz_sc02013.1.g00050.1.sm.mk, Zpz_sc03522.1.g00010.1.sm.mk, Zpz_sc00382.1.g00190.1.am.mk, Zpz_sc04755.1.g00030.1.sm.mk, Zpz_sc02289.1.g00010.1.am.mk, Zpz_sc01498.1.g00010.1.sm.mk, Zpz_sc00037.1.g00420.1.am.mk, Zpz_sc01263.1.g00020.1.sm.mkhc, Zpz_sc09881.1.g00010.1.am.mk,
Zpz_sc01207.1.g00060.1.sm.mk, Zpz_sc00229.1.g00160.1.am.mk, Zpz_sc00223.1.g00200.1.am.mk, Zpz_sc00175.1.g00310.1.sm.mk, Zpz_sc00058.1.g00300.1.sm.mk, Zpz_sc01849.1.g00050.1.am.mk, Zpz_sc00111.1.g00470.1.am.mk, Zpz_sc01551.1.g00180.1.am.mk, Zpz_sc00336.1.g00200.1.sm.mk, Zpz_sc00781.1.g00140.1.am.mk, Zpz_sc03505.1.g00010.1.am.mk, Zpz_sc06070.1.g00010.1.am.mk, Zpz_sc04945.1.g00020.1.am.mk, Zpz_sc01113.1.g00130.1.am.mk, Zpz_sc00579.1.g00150.1.sm.mkhc, Zpz_sc01045.1.g00350.1.am.mk, Zpz_sc00665.1.g00190.1.sm.mk, Zpz_sc00201.1.g00210.1.am.mk, Zpz_sc02730.1.g00090.1.am.mk, Zpz_sc03114.1.g00060.1.am.mk, Zpz_sc01088.1.g00240.1.sm.mk, Zpz_sc00770.1.g00110.1.sm.mk, Zpz_sc01611.1.g00120.1.am.mk, Zpz_sc03225.1.g00030.1.am.mk, Zpz_sc02681.1.g00100.1.am.mk,
Zpz_sc02443.1.g00040.1.am.mk, Zpz_sc00536.1.g00030.1.sm.mkhc, Zpz_sc04378.1.g00020.1.sm.mkhc, Zpz_sc04966.1.g00020.1.am.mk, Zpz_sc01882.1.g00040.1.am.mkhc, Zpz_sc01406.1.g00070.1.am.mk, Zpz_sc00070.1.g00140.1.am.mk, Zpz_sc00615.1.g00160.1.am.mk, Zpz_sc02091.1.g00070.1.am.mk, Zpz_sc04048.1.g00030.1.sm.mk, Zpz_sc00765.1.g00050.1.am.mkhc, Zpz_sc00004.1.g01520.1.am.mkhc, Zpz_sc02417.1.g00010.1.am.mk, Zpz_sc00825.1.g00040.1.am.mk, Zpz_sc02192.1.g00030.1.am.mk, Zpz_sc02964.1.g00100.1.sm.mkhc, Zpz_sc00772.1.g00160.1.sm.mkhc, Zpz_sc00001.1.g01790.1.am.mk, Zpz_sc03363.1.g00050.1.sm.mk, Zpz_sc03097.1.g00040.1.am.mk, Zpz_sc01315.1.g00170.1.am.mk, Zpz_sc05317.1.g00010.1.am.mk, Zpz_sc00117.1.g00320.1.am.mk, Zpz_sc00068.1.g00290.1.am.mk, Zpz_sc01216.1.g00020.1.am.mk,
Zpz_sc02708.1.g00040.1.sm.mk, Zpz_sc00918.1.g00050.1.am.mkhc, Zpz_sc01484.1.g00150.1.sm.mk, Zpz_sc03363.1.g00040.1.am.mk, Zpz_sc02679.1.g00080.1.am.mk, Zpz_sc01802.1.g00060.1.sm.mkhc, Zpz_sc02948.1.g00020.1.am.mk, Zpz_sc02138.1.g00080.1.sm.mk, Zpz_sc01608.1.g00180.1.am.mkhc, Zpz_sc00525.1.g00070.1.am.mk, Zpz_sc00628.1.g00110.1.am.mk, Zpz_sc00227.1.g00230.1.am.mkhc, Zpz_sc00368.1.g00280.1.am.mk, Zpz_sc02013.1.g00040.1.sm.mk, Zpz_sc02389.1.g00030.1.am.mk, Zpz_sc00052.1.g00210.1.sm.mkhc, Zpz_sc02377.1.g00080.1.am.mk, Zpz_sc00001.1.g02150.1.am.mk, Zpz_sc00962.1.g00070.1.am.mk, Zpz_sc02010.1.g00010.1.am.mk, Zpz_sc01818.1.g00090.1.am.mk, Zpz_sc00311.1.g00500.1.am.mk, Zpz_sc03662.1.g00010.1.am.mk, Zpz_sc00375.1.g00340.1.am.mk, Zpz_sc00969.1.g00080.1.am.mk,
Zpz_sc00226.1.g00050.1.am.mk, Zpz_sc03447.1.g00030.1.am.mk, Zpz_sc00127.1.g00130.1.sm.mk, Zpz_sc00495.1.g00210.1.am.mk, Zpz_sc01241.1.g00170.1.am.mk, Zpz_sc03882.1.g00020.1.am.mk, Zpz_sc01485.1.g00020.1.am.mk, Zpz_sc00119.1.g00110.1.sm.mkhc, Zpz_sc01335.1.g00170.1.am.mk, Zpz_sc01237.1.g00070.1.am.mk, Zpz_sc00518.1.g00060.1.sm.mkhc, Zpz_sc02653.1.g00010.1.sm.mkhc, Zpz_sc00009.1.g00040.1.am.mk, Zpz_sc04931.1.g00030.1.am.mk, Zpz_sc00097.1.g00820.1.sm.mkhc, Zpz_sc00626.1.g00150.1.am.mk, Zpz_sc00614.1.g00280.1.sm.mkhc, Zpz_sc01008.1.g00330.1.am.mk, Zpz_sc00772.1.g00200.1.sm.mk, Zpz_sc00246.1.g00010.1.am.mk, Zpz_sc00043.1.g00280.1.es.mkhc, Zpz_sc00595.1.g00180.1.sm.mk, Zpz_sc01442.1.g00040.1.am.mk, Zpz_sc00005.1.g00720.1.sm.mk, Zpz_sc01271.1.g00010.1.am.mk,
Zpz_sc00307.1.g00190.1.am.mk, Zpz_sc00006.1.g00580.1.sm.mk, Zpz_sc01305.1.g00200.1.am.mk, Zpz_sc01217.1.g00060.1.am.mk, Zpz_sc01692.1.g00070.1.am.mk, Zpz_sc01357.1.g00040.1.am.mk, Zpz_sc00175.1.g00650.1.sm.mk, Zpz_sc01581.1.g00140.1.sm.mkhc, Zpz_sc00006.1.g00260.1.am.mk, Zpz_sc01621.1.g00020.1.sm.mk, Zpz_sc02586.1.g00030.1.am.mk, Zpz_sc01393.1.g00080.1.sm.mkhc, Zpz_sc01513.1.g00030.1.am.mk, Zpz_sc04251.1.g00010.1.sm.mk, Zpz_sc03069.1.g00040.1.am.mk, Zpz_sc00483.1.g00380.1.am.mkhc, Zpz_sc01753.1.g00070.1.sm.mk, Zpz_sc01265.1.g00090.1.sm.mk, Zpz_sc00109.1.g00520.1.sm.mk, Zpz_sc01620.1.g00020.1.sm.mkhc, Zpz_sc00142.1.g00680.1.am.mk, Zpz_sc02948.1.g00010.1.am.mk, Zpz_sc05861.1.g00010.1.am.mk, Zpz_sc00511.1.g00190.1.am.mk, Zpz_sc03208.1.g00060.1.sm.mk,
Zpz_sc01162.1.g00040.1.sm.mk, Zpz_sc00609.1.g00270.1.sm.mk, Zpz_sc00040.1.g00640.1.sm.mkhc, Zpz_sc01529.1.g00020.1.am.mk, Zpz_sc00028.1.g00190.1.am.mk, Zpz_sc00260.1.g00230.1.am.mk, Zpz_sc00047.1.g00180.1.am.mkhc, Zpz_sc00210.1.g00200.1.am.mk, Zpz_sc00285.1.g00190.1.am.mk, Zpz_sc01266.1.g00140.1.am.mk, Zpz_sc00158.1.g00450.1.am.mk, Zpz_sc00202.1.g00140.1.am.mk, Zpz_sc00265.1.g00130.1.sm.mk, Zpz_sc01431.1.g00110.1.sm.mk, Zpz_sc00068.1.g00340.1.sm.mk, Zpz_sc00236.1.g00290.1.am.mk, Zpz_sc00121.1.g00100.1.am.mk, Zpz_sc00085.1.g00040.1.am.mk, Zpz_sc01375.1.g00090.1.am.mk, Zpz_sc01325.1.g00180.1.am.mk, Zpz_sc00503.1.g00010.1.am.mk, Zpz_sc00333.1.g00080.1.am.mk, Zpz_sc00530.1.g00260.1.sm.mk, Zpz_sc00053.1.g00120.1.am.mk, Zpz_sc02293.1.g00060.1.am.mk,
Zpz_sc01703.1.g00060.1.sm.mk, Zpz_sc00786.1.g00060.1.sm.mk, Zpz_sc00124.1.g00030.1.sm.mkhc, Zpz_sc00692.1.g00110.1.sm.mkhc, Zpz_sc00323.1.g00120.1.sm.mk, Zpz_sc00072.1.g00420.1.sm.mk, Zpz_sc01843.1.g00020.1.am.mk, Zpz_sc01296.1.g00060.1.sm.mkhc, Zpz_sc03612.1.g00020.1.am.mk, Zpz_sc00219.1.g00100.1.am.mk, Zpz_sc01085.1.g00210.1.am.mk, Zpz_sc02773.1.g00010.1.sm.mk, Zpz_sc01314.1.g00070.1.am.mk, Zpz_sc05843.1.g00010.1.am.mk, Zpz_sc00334.1.g00370.1.sm.mkhc, Zpz_sc02900.1.g00030.1.am.mk, Zpz_sc01744.1.g00120.1.am.mk, Zpz_sc00312.1.g00330.1.am.mk, Zpz_sc00534.1.g00220.1.am.mk, Zpz_sc00893.1.g00150.1.am.mk, Zpz_sc01311.1.g00050.1.am.mk, Zpz_sc00103.1.g00540.1.am.mkhc, Zpz_sc00472.1.g00060.1.am.mkhc, Zpz_sc00644.1.g00150.1.sm.mk, Zpz_sc03140.1.g00060.1.sm.mk,
Zpz_sc00219.1.g00310.1.am.mk, Zpz_sc06273.1.g00020.1.am.mk, Zpz_sc03034.1.g00020.1.sm.mk, Zpz_sc00226.1.g00040.1.am.mk, Zpz_sc00868.1.g00180.1.sm.mk, Zpz_sc00765.1.g00130.1.am.mk, Zpz_sc00222.1.g00020.1.am.mk, Zpz_sc05534.1.g00010.1.am.mk, Zpz_sc00812.1.g00100.1.sm.mkhc, Zpz_sc00595.1.g00080.1.am.mk, Zpz_sc00054.1.g00120.1.sm.mk, Zpz_sc04244.1.g00030.1.am.mk, Zpz_sc00393.1.g00230.1.am.mk, Zpz_sc00303.1.g00030.1.sm.mk, Zpz_sc00724.1.g00100.1.am.mk, Zpz_sc00226.1.g00030.1.am.mk, Zpz_sc01437.1.g00150.1.am.mk, Zpz_sc01163.1.g00040.1.sm.mkhc, Zpz_sc00004.1.g01530.1.sm.mk, Zpz_sc06563.1.g00010.1.am.mk, Zpz_sc05163.1.g00020.1.am.mkhc, Zpz_sc00087.1.g00250.1.es.mkhc, Zpz_sc00978.1.g00150.1.sm.mk, Zpz_sc00131.1.g00020.1.am.mk, Zpz_sc02774.1.g00030.1.am.mk,
Zpz_sc00194.1.g00650.1.sm.mk, Zpz_sc03052.1.g00020.1.sm.mkhc, Zpz_sc02936.1.g00070.1.am.mk, Zpz_sc00587.1.g00070.1.am.mk, Zpz_sc02860.1.g00110.1.sm.mk, Zpz_sc01872.1.g00110.1.sm.mk, Zpz_sc00104.1.g00130.1.sm.mk, Zpz_sc00419.1.g00020.1.am.mk, Zpz_sc03232.1.g00050.1.sm.mkhc, Zpz_sc00026.1.g01040.1.sm.mk, Zpz_sc00002.1.g01820.1.sm.mk, Zpz_sc07273.1.g00010.1.am.mk, Zpz_sc03861.1.g00010.1.sm.mk, Zpz_sc00873.1.g00110.1.am.mk, Zpz_sc00985.1.g00090.1.sm.mk, Zpz_sc00164.1.g00240.1.am.mkhc, Zpz_sc00659.1.g00250.1.sm.mk, Zpz_sc00458.1.g00010.1.am.mk, Zpz_sc01485.1.g00030.1.am.mk, Zpz_sc00604.1.g00100.1.am.mk, Zpz_sc03745.1.g00020.1.sm.mkhc, Zpz_sc00097.1.g00500.1.sm.mkhc, Zpz_sc00945.1.g00080.1.sm.mk, Zpz_sc00175.1.g00400.1.sm.mk, Zpz_sc01612.1.g00080.1.am.mk,
Zpz_sc00759.1.g00030.1.sm.mk, Zpz_sc02052.1.g00010.1.am.mk, Zpz_sc05571.1.g00020.1.am.mk, Zpz_sc02356.1.g00050.1.sm.mkhc, Zpz_sc04311.1.g00070.1.sm.mkhc, Zpz_sc00467.1.g00060.1.am.mk, Zpz_sc02686.1.g00100.1.am.mk, Zpz_sc00029.1.g00620.1.sm.mkhc, Zpz_sc01044.1.g00030.1.am.mk, Zpz_sc00314.1.g00050.1.sm.mk, Zpz_sc03844.1.g00020.1.sm.mk, Zpz_sc00310.1.g00180.1.sm.mk, Zpz_sc01185.1.g00060.1.sm.mkhc, Zpz_sc02126.1.g00090.1.sm.mk, Zpz_sc02560.1.g00060.1.sm.mkhc, Zpz_sc04145.1.g00050.1.am.mk, Zpz_sc01164.1.g00160.1.am.mk, Zpz_sc00631.1.g00240.1.sm.mk, Zpz_sc06256.1.g00010.1.sm.mkhc, Zpz_sc03327.1.g00020.1.am.mk, Zpz_sc02151.1.g00020.1.am.mk, Zpz_sc01249.1.g00110.1.sm.mkhc, Zpz_sc04026.1.g00040.1.am.mk, Zpz_sc05029.1.g00030.1.sm.mkhc, Zpz_sc02336.1.g00050.1.am.mk,
Zpz_sc01271.1.g00120.1.am.mk, Zpz_sc00822.1.g00030.1.sm.mkhc, Zpz_sc00412.1.g00300.1.sm.mk, Zpz_sc02026.1.g00020.1.sm.mk, Zpz_sc02549.1.g00040.1.am.mk, Zpz_sc01229.1.g00180.1.am.mk, Zpz_sc00266.1.g00400.1.am.mk, Zpz_sc00151.1.g00280.1.sm.mkhc, Zpz_sc00217.1.g00310.1.am.mk, Zpz_sc01270.1.g00060.1.sm.mk, Zpz_sc02830.1.g00050.1.am.mk, Zpz_sc00160.1.g00400.1.sm.mk, Zpz_sc02118.1.g00090.1.sm.mkhc, Zpz_sc01699.1.g00060.1.sm.mk, Zpz_sc01257.1.g00150.1.am.mk, Zpz_sc03049.1.g00030.1.sm.mk, Zpz_sc00669.1.g00040.1.am.mk, Zpz_sc00644.1.g00140.1.sm.mk, Zpz_sc01590.1.g00030.1.am.mkhc, Zpz_sc00291.1.g00130.1.am.mk, Zpz_sc03150.1.g00050.1.am.mk, Zpz_sc01694.1.g00190.1.am.mk, Zpz_sc01485.1.g00140.1.am.mk, Zpz_sc01978.1.g00120.1.sm.mkhc, Zpz_sc07153.1.g00010.1.am.mk,
Zpz_sc00055.1.g00220.1.am.mk, Zpz_sc00137.1.g00120.1.sm.mk, Zpz_sc01241.1.g00160.1.am.mk, Zpz_sc00505.1.g00040.1.am.mk, Zpz_sc00259.1.g00080.1.sm.mk, Zpz_sc00192.1.g00010.1.am.mk, Zpz_sc00894.1.g00040.1.am.mk, Zpz_sc00040.1.g00480.1.am.mk, Zpz_sc02949.1.g00070.1.am.mk, Zpz_sc00724.1.g00070.1.am.mk, Zpz_sc00640.1.g00020.1.am.mk, Zpz_sc01245.1.g00190.1.am.mk, Zpz_sc01046.1.g00120.1.sm.mkhc, Zpz_sc00661.1.g00170.1.am.mk, Zpz_sc02109.1.g00090.1.am.mk, Zpz_sc03547.1.g00010.1.sm.mk, Zpz_sc03609.1.g00010.1.am.mk, Zpz_sc00446.1.g00130.1.sm.mkhc, Zpz_sc00535.1.g00340.1.am.mk, Zpz_sc04192.1.g00030.1.am.mk, Zpz_sc00074.1.g00590.1.sm.mkhc, Zpz_sc02508.1.g00130.1.am.mkhc, Zpz_sc01866.1.g00070.1.am.mk, Zpz_sc01966.1.g00060.1.am.mk, Zpz_sc00006.1.g00470.1.am.mkhc,
Zpz_sc02883.1.g00060.1.am.mk, Zpz_sc00188.1.g00380.1.am.mk, Zpz_sc02051.1.g00070.1.sm.mk, Zpz_sc01563.1.g00080.1.sm.mkhc, Zpz_sc00410.1.g00080.1.am.mk, Zpz_sc00272.1.g00110.1.am.mkhc, Zpz_sc00219.1.g00270.1.am.mk, Zpz_sc01498.1.g00060.1.sm.mk, Zpz_sc00762.1.g00080.1.am.mk, Zpz_sc01126.1.g00230.1.am.mk, Zpz_sc00076.1.g00020.1.am.mk, Zpz_sc00113.1.g00150.1.es.mkhc, Zpz_sc03577.1.g00010.1.am.mk, Zpz_sc04413.1.g00020.1.am.mk, Zpz_sc01535.1.g00130.1.am.mk, Zpz_sc00699.1.g00090.1.am.mk, Zpz_sc00521.1.g00320.1.sm.mk, Zpz_sc03004.1.g00070.1.am.mk, Zpz_sc00825.1.g00020.1.am.mk, Zpz_sc02101.1.g00060.1.am.mk, Zpz_sc00341.1.g00260.1.sm.mk, Zpz_sc01616.1.g00030.1.am.mk, Zpz_sc03095.1.g00010.1.am.mk, Zpz_sc00517.1.g00180.1.am.mk, Zpz_sc00149.1.g00380.1.sm.mk,
Zpz_sc00495.1.g00360.1.sm.mk, Zpz_sc00742.1.g00050.1.am.mk, Zpz_sc00559.1.g00080.1.am.mk, Zpz_sc00733.1.g00200.1.am.mk, Zpz_sc00403.1.g00380.1.am.mkhc, Zpz_sc00043.1.g00200.1.am.mk, Zpz_sc00649.1.g00150.1.am.mk, Zpz_sc00721.1.g00020.1.sm.mk, Zpz_sc00628.1.g00100.1.sm.mkhc, Zpz_sc00650.1.g00020.1.am.mk, Zpz_sc02598.1.g00090.1.am.mk, Zpz_sc00263.1.g00080.1.es.mkhc, Zpz_sc00195.1.g00230.1.am.mk, Zpz_sc00143.1.g00340.1.am.mk, Zpz_sc00667.1.g00200.1.am.mk, Zpz_sc01881.1.g00040.1.am.mk, Zpz_sc01269.1.g00130.1.sm.mkhc, Zpz_sc03627.1.g00030.1.am.mkhc, Zpz_sc00012.1.g00130.1.am.mk, Zpz_sc00529.1.g00150.1.am.mk, Zpz_sc01126.1.g00010.1.am.mk, Zpz_sc03806.1.g00010.1.am.mk, Zpz_sc02911.1.g00060.1.sm.mk, Zpz_sc03217.1.g00030.1.am.mk, Zpz_sc03377.1.g00040.1.am.mk,
Zpz_sc00350.1.g00060.1.am.mk
